# Folate biosynthesis - Temnothorax longispinosus
KEGG pathway tln00790
Organism: Temnothorax longispinosus (Eukaryotes > Animals > Insects > Hymenoptera)
The steps and any description are KEGG's general ones. This genome's genes are matched to them by orthology.
Only part of this genome's gene assignments is listed here.
Class: Metabolism > Metabolism of cofactors and vitamins

## Tetrahydrobiopterin biosynthesis, GTP => BH4 (module M00842, complete in this genome)
1) GTP => Formamidopyrimidine nucleoside triphosphate. GTP + H2O <=> Formamidopyrimidine nucleoside triphosphate (R00428, EC 3.5.4.16). Catalysed by GTP cyclohydrolase IA: 139817330.
2) Formamidopyrimidine nucleoside triphosphate => 2,5-Diaminopyrimidine nucleoside triphosphate. Formamidopyrimidine nucleoside triphosphate + H2O <=> 2,5-Diaminopyrimidine nucleoside triphosphate + Formate (R05046, EC 3.5.4.16). Catalysed by GTP cyclohydrolase IA: 139817330.
3) 2,5-Diaminopyrimidine nucleoside triphosphate <=> 2,5-Diamino-6-(5'-triphosphoryl-3',4'-trihydroxy-2'-oxopentyl)-amino-4-oxopyrimidine (R05048, EC 3.5.4.16). Catalysed by GTP cyclohydrolase IA: 139817330.
4) 2,5-Diamino-6-(5'-triphosphoryl-3',4'-trihydroxy-2'-oxopentyl)-amino-4-oxopyrimidine => 7,8-Dihydroneopterin 3'-triphosphate. 7,8-Dihydroneopterin 3'-triphosphate + H2O <=> 2,5-Diamino-6-(5'-triphosphoryl-3',4'-trihydroxy-2'-oxopentyl)-amino-4-oxopyrimidine (R04639, EC 3.5.4.16). Catalysed by GTP cyclohydrolase IA: 139817330.
5) 7,8-Dihydroneopterin 3'-triphosphate => 6-Pyruvoyltetrahydropterin. 7,8-Dihydroneopterin 3'-triphosphate <=> 6-Pyruvoyltetrahydropterin + Triphosphate (R04286, EC 4.2.3.12). Catalysed by 6-pyruvoyltetrahydropterin/6-carboxytetrahydropterin synthase: Purple (139808682).
6) 6-Pyruvoyltetrahydropterin => Tetrahydrobiopterin. Tetrahydrobiopterin + 2 NADP+ <=> 6-Pyruvoyltetrahydropterin + 2 NADPH + 2 H+ (R08208, EC 1.1.1.153). Catalysed by sepiapterin reductase: Sptr (139824859).

## Molybdenum cofactor biosynthesis, GTP => molybdenum cofactor (module M00880, complete in this genome)
1) GTP => (8S)-3',8-Cyclo-7,8-dihydroguanosine 5'-triphosphate. GTP + S-Adenosyl-L-methionine + Reduced acceptor <=> (8S)-3',8-Cyclo-7,8-dihydroguanosine 5'-triphosphate + 5'-Deoxyadenosine + L-Methionine + Acceptor (R09394, EC 4.1.99.22). Catalysed by GTP 3',8-cyclase / cyclic pyranopterin monophosphate synthase: Mocs1 (139817998).
2) (8S)-3',8-Cyclo-7,8-dihydroguanosine 5'-triphosphate => Precursor Z. (8S)-3',8-Cyclo-7,8-dihydroguanosine 5'-triphosphate + H2O <=> Precursor Z + Diphosphate (R11372, EC 4.6.1.17). Catalysed by GTP 3',8-cyclase / cyclic pyranopterin monophosphate synthase: Mocs1.
3) Precursor Z => Molybdopterin. Precursor Z + 2 Thiocarboxy-[sulfur-carrier protein] <=> Molybdopterin + 2 Sulfur-carrier protein (R09395, EC 2.8.1.12). Catalysed by molybdopterin synthase catalytic subunit: Mocs2b (139821319).
4) Molybdopterin => Adenylated molybdopterin. ATP + Molybdopterin <=> Diphosphate + Adenylated molybdopterin (R09726, EC 2.7.7.75). Catalysed by gephyrin: Cin (139810914), 139818907.
5) Adenylated molybdopterin => Molybdoenzyme molybdenum cofactor. Adenylated molybdopterin + Molybdate <=> Molybdoenzyme molybdenum cofactor + AMP + H2O (R09735, EC 2.10.1.1). Catalysed by gephyrin: Cin, 139818907.

## Tetrahydrofolate biosynthesis, GTP => THF (module M00126, partly present)
1) GTP => Formamidopyrimidine nucleoside triphosphate. Reaction R00428 (139817330), as in step 1 of module M00842.
2) Formamidopyrimidine nucleoside triphosphate => 2,5-Diaminopyrimidine nucleoside triphosphate. Reaction R05046 (139817330), as in step 2 of module M00842.
3) 2,5-Diaminopyrimidine nucleoside triphosphate => 2,5-Diamino-6-(5'-triphosphoryl-3',4'-trihydroxy-2'-oxopentyl)-amino-4-oxopyrimidine. Reaction R05048 (139817330), as in step 3 of module M00842.
4) 2,5-Diamino-6-(5'-triphosphoryl-3',4'-trihydroxy-2'-oxopentyl)-amino-4-oxopyrimidine => 7,8-Dihydroneopterin 3'-triphosphate. Reaction R04639 (139817330), as in step 4 of module M00842.
5) 7,8-Dihydroneopterin 3'-triphosphate => Dihydroneopterin phosphate. Reaction R04638.
6) Dihydroneopterin phosphate => 7,8-Dihydroneopterin. Reaction R04621.
* Alternative to steps 5-6: 7,8-Dihydroneopterin 3'-triphosphate => 7,8-Dihydroneopterin. 7,8-Dihydroneopterin 3'-triphosphate + 3 H2O <=> 7,8-Dihydroneopterin + 3 Orthophosphate (R04620, EC 3.1.3.1). Catalysed by alkaline phosphatase: 139814276, 139815236, 139817715, 139817716.
7) 7,8-Dihydroneopterin => 6-(Hydroxymethyl)-7,8-dihydropterin. Reaction R03504.
8) 6-(Hydroxymethyl)-7,8-dihydropterin => 6-Hydroxymethyl-7,8-dihydropterin diphosphate. Reaction R03503.
9) From the product of step 7: 6-(Hydroxymethyl)-7,8-dihydropterin => Dihydropteroate. Reaction R03066.
10) From the product of step 8: 6-Hydroxymethyl-7,8-dihydropterin diphosphate => Dihydropteroate. Reaction R03067.
11) Dihydropteroate => Dihydrofolate. ATP + Dihydropteroate + L-Glutamate <=> ADP + Orthophosphate + Dihydrofolate (R02237, EC 6.3.2.17). Catalysed by folylpolyglutamate synthase: Fpgs1 (139808535).
12) Dihydrofolate <=> Tetrahydrofolate. Tetrahydrofolate + NAD+ <=> Dihydrofolate + NADH + H+ (R00936, EC 1.5.1.3). Catalysed by dihydrofolate reductase: Dhfr (139812805). Alternatively: Tetrahydrofolate + NADP+ <=> Dihydrofolate + NADPH + H+ (R00939, EC 1.5.1.3). Catalysed by dihydrofolate reductase: Dhfr.

## Further reactions
* 7,8-Dihydroneopterin 3'-triphosphate => 6-Carboxy-5,6,7,8-tetrahydropterin. 7,8-Dihydroneopterin 3'-triphosphate + H2O <=> 6-Carboxy-5,6,7,8-tetrahydropterin + Acetaldehyde + Triphosphate (R09959, EC 4.1.2.50). Catalysed by 6-pyruvoyltetrahydropterin/6-carboxytetrahydropterin synthase: Purple.
* Dihydrofolate <=> Folate. Dihydrofolate + NAD+ <=> Folate + NADH + H+ (R02235, EC 1.5.1.3). Catalysed by dihydrofolate reductase: Dhfr.
* Folate => Tetrahydrofolate. Tetrahydrofolate + 2 NAD+ <=> Folate + 2 NADH + 2 H+ (R00937, EC 1.5.1.3). Catalysed by dihydrofolate reductase: Dhfr.
* Tetrahydrofolate <=> THF-L-glutamate. ATP + Tetrahydrofolate + L-Glutamate <=> ADP + Orthophosphate + THF-L-glutamate (R00942, EC 6.3.2.17). Catalysed by folylpolyglutamate synthase: Fpgs1.
* Folate => Tetrahydrofolate. Tetrahydrofolate + 2 NADP+ <=> Folate + 2 NADPH + 2 H+ (R00940, EC 1.5.1.3). Catalysed by dihydrofolate reductase: Dhfr.
* Dihydrofolate <=> Folate. Dihydrofolate + NADP+ <=> Folate + NADPH + H+ (R02236, EC 1.5.1.3). Catalysed by dihydrofolate reductase: Dhfr.
* 6-Pyruvoyltetrahydropterin => 6-Lactoyl-5,6,7,8-tetrahydropterin. 6-Lactoyl-5,6,7,8-tetrahydropterin + NADP+ <=> 6-Pyruvoyltetrahydropterin + NADPH + H+ (R04285, EC 1.1.1.184, 1.1.1.21). Catalysed by aldehyde reductase: 139808907; carbonyl reductase 1: 139811045.
* 6-Lactoyl-5,6,7,8-tetrahydropterin => Tetrahydrobiopterin. Tetrahydrobiopterin + NADP+ <=> 6-Lactoyl-5,6,7,8-tetrahydropterin + NADPH + H+ (R01813, EC 1.1.1.153). Catalysed by sepiapterin reductase: Sptr.
* Tetrahydrobiopterin => 4a-Hydroxytetrahydrobiopterin. L-Phenylalanine + Tetrahydrobiopterin + Oxygen <=> L-Tyrosine + 4a-Hydroxytetrahydrobiopterin (R07211, EC 1.14.16.1). Catalysed by phenylalanine-4-hydroxylase: Hn (139809556).
* 4a-Hydroxytetrahydrobiopterin => Dihydrobiopterin. 4a-Hydroxytetrahydrobiopterin <=> Dihydrobiopterin + H2O (R04734, EC 4.2.1.96). Catalysed by 4a-hydroxytetrahydrobiopterin dehydratase: Pcd (139809702).
* Dihydrobiopterin <=> Tetrahydrobiopterin. Dihydrobiopterin + NADH + H+ <=> Tetrahydrobiopterin + NAD+ (R01793, EC 1.5.1.34). Catalysed by dihydropteridine reductase: Dhpr (139813105).
* Tetrahydrobiopterin => 4a-Hydroxytetrahydrobiopterin. L-Tyrosine + Tetrahydrobiopterin + Oxygen <=> 3,4-Dihydroxy-L-phenylalanine + 4a-Hydroxytetrahydrobiopterin (R07212, EC 1.14.16.2). Catalysed by tyrosine 3-monooxygenase: Ple (139815818).
* Tetrahydrobiopterin => 4a-Hydroxytetrahydrobiopterin. L-Tryptophan + Tetrahydrobiopterin + Oxygen <=> 5-Hydroxy-L-tryptophan + 4a-Hydroxytetrahydrobiopterin (R07213, EC 1.14.16.4). Catalysed by tryptophan 5-monooxygenase: Trhn (139816119).
* Dihydrobiopterin <=> Tetrahydrobiopterin. Dihydrobiopterin + NADPH + H+ <=> Tetrahydrobiopterin + NADP+ (R01794, EC 1.5.1.34). Catalysed by dihydropteridine reductase: Dhpr.
* 7,8-Dihydrobiopterin => Tetrahydrobiopterin. Tetrahydrobiopterin + NADP+ <=> 7,8-Dihydrobiopterin + NADPH + H+ (R11765, EC 1.5.1.3). Catalysed by dihydrofolate reductase: Dhfr.
* Sepiapterin => 7,8-Dihydrobiopterin. 7,8-Dihydrobiopterin + NADP+ <=> Sepiapterin + NADPH + H+ (R02975, EC 1.1.1.153, 1.1.1.184). Catalysed by sepiapterin reductase: Sptr; carbonyl reductase 1: 139811045.
* 6-Pyruvoyltetrahydropterin => 6-(1'-Hydroxy-2'-oxopropyl)-tetrahydropterin. 6-(1'-Hydroxy-2'-oxopropyl)-tetrahydropterin + NADP+ <=> 6-Pyruvoyltetrahydropterin + NADPH + H+ (R11763, EC 1.1.1.153). Catalysed by sepiapterin reductase: Sptr.
* 6-(1'-Hydroxy-2'-oxopropyl)-tetrahydropterin => Tetrahydrobiopterin. Tetrahydrobiopterin + NADP+ <=> 6-(1'-Hydroxy-2'-oxopropyl)-tetrahydropterin + NADPH + H+ (R11764, EC 1.1.1.21). Catalysed by aldehyde reductase: 139808907.
* Molybdoenzyme molybdenum cofactor => Thio-molybdenum cofactor. Molybdoenzyme molybdenum cofactor + L-Cysteine + Reduced acceptor + H+ <=> Thio-molybdenum cofactor + L-Alanine + H2O + Acceptor (R11583, EC 2.8.1.9). Catalysed by molybdenum cofactor sulfurtransferase: Mal (139808753).
* THF-polyglutamate <=> THF-polyglutamate. ATP + THF-polyglutamate(n) + L-Glutamate <=> ADP + Orthophosphate + THF-polyglutamate(n+1) (R04241, EC 6.3.2.17). Catalysed by folylpolyglutamate synthase: Fpgs1.
* THF-polyglutamate => Tetrahydrofolate. THF-polyglutamate + (n-1) H2O <=> Tetrahydrofolate + (n-1) L-Glutamate (R04242, EC 3.4.19.9). Catalysed by gamma-glutamyl hydrolase: 139823423.

## Modules complete in this genome
* Tetrahydrobiopterin biosynthesis, GTP => BH4 (M00842)
* Molybdenum cofactor biosynthesis, GTP => molybdenum cofactor (M00880)
